Trehalose biosynthesis in Rhododendron williamsianum

Class: Glycan biosynthesis. Proteins placed by automatic annotation (unreviewed entries).

Member: trehalose-phosphatase (EC 3.1.3.12). Genes: C3L33_18130 (A0A6A4L449), C3L33_16482 (A0A6A4LAN6), C3L33_10645 (A0A6A4LJG4), C3L33_07874 (A0A6A4LQE1), C3L33_08655 (A0A6A4LVL9), C3L33_03327 (A0A6A4M2Q0), C3L33_03095 (A0A6A4MFY0)
  alpha,alpha-trehalose 6-phosphate + H2O = alpha,alpha-trehalose + phosphate [RHEA:23420]
